Entner-Doudoroff pathway in Robiginitalea biformata HTCC2501

Genome GCF_000024125.1 (Bacteroidota); 1 of 1 orthologous groups present.

- Eda, 2-keto-3-deoxy-6-phosphogluconate aldolase (COG0800; EC 4.1.2.14): RB2501_RS10035 (WP_041327183.1, 222 aa)
  2-dehydro-3-deoxy-6-phospho-D-gluconate = D-glyceraldehyde 3-phosphate + pyruvate
